# Solute transport > channels > MCU calcium uniporter complex > accessory regulatory component MCUR

Organism: Lotus japonicus
Source: MapMan bin assignment (MapMan store resource 543)

Genes assigned to this bin (3):
- lotjagi1g1v0563700
- lotjagi4g1v0124900
- lotjagi2g1v0384300

Identifier: 24.3.15.3
Parent bin: Solute transport > channels > MCU calcium uniporter complex
